Organism: Anthoceros agrestis
Source: MapMan bin assignment (PLAZA 5.0)

Genes assigned to this bin (1):
- AagrBONN_evm.TU.Sc2ySwM_362.853

MapMan bin: Vesicle trafficking > post-Golgi trafficking > vesicle tethering > HOPS/CORVET tethering complexes > CORVET-specific component VPS3
Identifier: 22.3.4.9.7
Parent bin: Vesicle trafficking > post-Golgi trafficking > vesicle tethering > HOPS/CORVET tethering complexes
